EMBL GEMs Psychrobacter pacificensis DSM 23406: Amino Acid Metabolism
Organism: Psychrobacter pacificensis DSM 23406
4 reactions and 3 genes.
The model file names no subsystems; reactions are grouped by the subsystem or pathway that their identifiers have in BiGG, VMH, KEGG or MetaCyc, so a group may be only a fragment of its pathway.

1. Carboxyspermidine dehydrogenase, EC 1.5.1.43
   L-Aspartate 4-semialdehyde + H+ + NADPH + Putrescine -> H2O + NADP+ + Carboxyspermidine  (cytosol)
   Genes: WP_093069960.1

2. Carboxynorspermidine decarboxylase, EC 4.1.1.96
   H+ + Carboxyspermidine -> CO2 + Spermidine  (cytosol)
   Genes: WP_093069957.1

3. Ornithine transacetylase, EC 2.3.1.35
   N2-Acetyl-L-ornithine + L-Glutamate <-> N-Acetyl-L-glutamate + Ornithine  (cytosol)
   Genes: WP_093069124.1

4. Phosphoserine:homoserine phosphotransferase
   L-Homoserine + O-Phospho-L-serine -> O-Phospho-L-homoserine + L-Serine  (cytosol)